# Streptomycin biosynthesis - Conchiformibius steedae
KEGG pathway cste00521
Organism: Conchiformibius steedae (Prokaryotes > Bacteria > Betaproteobacteria > Conchiformibius)
Derived from the reference map by orthology, which does not show that the pathway is active here.
Class: Metabolism > Biosynthesis of other secondary metabolites

Streptomycin is an aminocyclitol-aminoglycoside antibiotic produced by Streptomyces griseus. Streptomycin consists of aminocyclitol (streptidine), 6-deoxyhexose (streptose), and N-methyl-L-glucosamine moieties, which are formed by independent biosynthetic pathways. All of the moieties are derived from D-glucose. The streptidine moiety is synthesized via myo-inositol, which is then oxidized at C-1 and transaminated to give scyllo-inosamine. After phosphorylation, the compound is transamidinated by arginine. The same procedure is repeated at the C-3 position. The streptose moiety is made from D-glucose via a dTDP-glucose pathway. The exact biosynthetic route for the N-methyl-L-glucosamine moiety is unknown, though the biosynthetic gene cluster have been proposed.

dTDP-L-Rha biosynthesis, Glc-1P => dTDP-L-Rha (module M00793, complete in this genome):
(1) D-Glucose 1-phosphate => dTDP-glucose. dTTP + D-Glucose 1-phosphate <=> Diphosphate + dTDP-glucose (R02328, EC 2.7.7.24). Catalysed by glucose-1-phosphate thymidylyltransferase: rfbA (H3L98_08520).
(2) dTDP-glucose => dTDP-4-oxo-6-deoxy-D-glucose. dTDP-glucose <=> dTDP-4-oxo-6-deoxy-D-glucose + H2O (R06513, EC 4.2.1.46). Catalysed by dTDP-glucose 4,6-dehydratase: rfbB (H3L98_09160).
(3) dTDP-4-oxo-6-deoxy-D-glucose <=> dTDP-4-dehydro-beta-L-rhamnose (R06514, EC 5.1.3.13). Catalysed by dTDP-4-dehydrorhamnose 3,5-epimerase: rfbC (H3L98_08530).
(4) dTDP-4-dehydro-beta-L-rhamnose => dTDP-L-rhamnose. dTDP-L-rhamnose + NADP+ <=> dTDP-4-dehydro-beta-L-rhamnose + NADPH + H+ (R02777, EC 1.1.1.133). Catalysed by dTDP-4-dehydrorhamnose reductase: rfbD (H3L98_08525).

Further reactions:
  1D-myo-Inositol 3-phosphate => myo-Inositol. 1D-myo-Inositol 3-phosphate + H2O <=> myo-Inositol + Orthophosphate (R01187, EC 3.1.3.25). Catalysed by myo-inositol-1(or 4)-monophosphatase: H3L98_08070, H3L98_09865.
  D-Glucose => D-Glucose 6-phosphate. ATP + D-Glucose <=> ADP + D-Glucose 6-phosphate (R00299, EC 2.7.1.2). Catalysed by glucokinase: H3L98_01115.

Compounds on the reference map, across all species:
D-Glucose; D-Glucose 6-phosphate; D-Glucose 1-phosphate; myo-Inositol; Streptomycin; dTDP-4-dehydro-beta-L-rhamnose; 2,4,6/3,5-Pentahydroxycyclohexanone; dTDP-glucose; Streptidine 6-phosphate; Streptomycin 6-phosphate; 1-Amino-1-deoxy-scyllo-inositol; Dihydrostreptomycin 6-phosphate; 1-Amino-1-deoxy-scyllo-inositol 4-phosphate; 1-Guanidino-1-deoxy-scyllo-inositol 4-phosphate; 1D-1-Guanidino-3-amino-1,3-dideoxy-scyllo-inositol; dTDP-L-rhamnose; dTDP-L-dihydrostreptose; 1D-myo-Inositol 3-phosphate; 1-Guanidino-1-deoxy-scyllo-inositol; 1D-1-Guanidino-1-deoxy-3-dehydro-scyllo-inositol; O-(1->4)-alpha-L-Dihydrostreptosyl-streptidine 6-phosphate; NDP-N-methyl-L-glucosamine; N1-Amidinostreptamine 6-phosphate; dTDP-4-oxo-6-deoxy-D-glucose

Modules complete in this genome:
  dTDP-L-Rha biosynthesis, Glc-1P => dTDP-L-Rha (M00793)

Related pathways:
  Polyketide sugar unit biosynthesis
